Organism: Carpinus fangiana
Source: MapMan bin assignment (PLAZA 5.0)

Genes assigned to this bin (1):
- Cfa011900

MapMan bin: Cell wall organisation > callose > regulatory beta-1,3 glucanase (BG_ppap)
Identifier: 21.7.3
Parent bin: Cell wall organisation > callose
